Organism: Candidatus Thioglobus NP1, genome GCF_003326015.1 (Gammaproteobacteria); 2 of 3 orthologous groups of one pathway present.

- LipA, Lipoate synthase (COG0320; EC 2.8.1.8): CRN91_RS06045 (WP_114115539.1, 315 aa)
  [[Fe-S] cluster scaffold protein carrying a second [4Fe-4S](2+) cluster] + N(6)-octanoyl-L-lysyl-[protein] + 2 oxidized [2Fe-2S]-[ferredoxin] + 2 S-adenosyl-L-methionine + 4 H(+) = [[Fe-S] cluster scaffold protein] + N(6)-[(R)-dihydrolipoyl]-L-lysyl-[protein] + 4 Fe(3+) + 2 hydrogen sulfide + 2 5'-deoxyadenosine + 2 L-methionine + 2 reduced [2Fe-2S]-[ferredoxin]
- LipB, Lipoate-protein ligase B (COG0321; EC 2.3.1.181): CRN91_RS06040 (WP_114115538.1, 203 aa)
  octanoyl-[ACP] + L-lysyl-[protein] = N(6)-octanoyl-L-lysyl-[protein] + holo-[ACP] + H(+)
Not found in this genome: LplA (COG0095)

Pathway or system: Lipoate biosynthesis.
